EMBL GEMs filamentous cyanobacterium ESFC 1: Transport, Outer Membrane Porin
Organism: filamentous cyanobacterium ESFC 1
55 reactions and 1 gene.
The model file names no subsystems; reactions are grouped by the subsystem or pathway that their identifiers have in BiGG, VMH, KEGG or MetaCyc, so a group may be only a fragment of its pathway.

- (R)-Propane-1,2-diol [extracellular space] <=> (R)-Propane-1,2-diol [periplasm]. (R)-Propane-1,2-diol transport via diffusion (extracellular to periplasm), no gene assigned.
- Acetate [extracellular space] <=> Acetate [periplasm]. Acetate transport via diffusion (extracellular to periplasm), encoded by WP_018399239.1.
- Adenine [extracellular space] <=> Adenine [periplasm]. Adenine transport via diffusion (extracellular to periplasm), no gene assigned.
- L-Aspartate [extracellular space] <=> L-Aspartate [periplasm]. L-aspartate transport via diffusion (extracellular to periplasm), no gene assigned.
- Butyrate (n-C4:0) [extracellular space] <=> Butyrate (n-C4:0) [periplasm]. Butyrate transport via diffusion (extracellular to periplasm), encoded by WP_018399239.1.
- Calcium [extracellular space] <=> Calcium [periplasm]. Calcium (Ca+2) transport via diffusion (extracellular to periplasm) (EC 3.6.3.8), encoded by WP_018399239.1.
- Cadmium [extracellular space] <=> Cadmium [periplasm]. Cadmium (Cd+2) transport via diffusion (extracellular to periplasm), encoded by WP_018399239.1.
- Chloride [extracellular space] <=> Chloride [periplasm]. Chloride (Cl-1) transport via diffusion (extracellular to periplasm), encoded by WP_018399239.1.
- CO2 [extracellular space] <=> CO2 [periplasm]. CO2 transport via diffusion (extracellular to periplasm), encoded by WP_018399239.1.
- Co2+ [extracellular space] <=> Co2+ [periplasm]. Cobalt (Co+2) transport via diffusion (extracellular to periplasm), encoded by WP_018399239.1.
- Cu2+ [extracellular space] <=> Cu2+ [periplasm]. Copper (Cu+2) transport via diffusion (extracellular to periplasm), encoded by WP_018399239.1.
- Cu+ [extracellular space] <=> Cu+ [periplasm]. Copper (Cu+1) transport via diffusion (extracellular to periplasm), encoded by WP_018399239.1.
- Ethanol [extracellular space] <=> Ethanol [periplasm]. Ethanol transport via diffusion (extracellular to periplasm), encoded by WP_018399239.1.
- Fe2+ [extracellular space] <=> Fe2+ [periplasm]. Iron (II) transport via diffusion (extracellular to periplasm), encoded by WP_018399239.1.
- Fe3+ [extracellular space] <=> Fe3+ [periplasm]. Iron (III) transport via diffusion (extracellular to periplasm), encoded by WP_018399239.1.
- Formamide [extracellular space] <=> Formamide [periplasm]. Formamide transport via diffusion extracellular to periplasm, no gene assigned.
- Formate [extracellular space] <=> Formate [periplasm]. Formate transport via diffusion (extracellular to periplasm), encoded by WP_018399239.1.
- D-Glucose 1-phosphate [extracellular space] <=> D-Glucose 1-phosphate [periplasm]. D-glucose 1-phosphate transport via diffusion, no gene assigned.
- Alpha-D-Galactose 1-phosphate [extracellular space] <=> Alpha-D-Galactose 1-phosphate [periplasm]. D-galactose 1-phosphate transport via diffusion (extracellular to periplasm), no gene assigned.
- D-Galacturonate [extracellular space] <=> D-Galacturonate [periplasm]. D-galacturonate transport via diffusion (extracellular to periplasm), encoded by WP_018399239.1.
- D-Glucuronate [extracellular space] <=> D-Glucuronate [periplasm]. D-glucuronat transport via diffusion (extracellular to periplasm), encoded by WP_018399239.1.
- Glycerol [extracellular space] <=> Glycerol [periplasm]. Glycerol transport via diffusion (extracellular to periplasm), encoded by WP_018399239.1.
- Reduced glutathione [extracellular space] <=> Reduced glutathione [periplasm]. Glutathione transport via diffusion (extracellular to periplasm), no gene assigned.
- H2O [extracellular space] <=> H2O [periplasm]. H2O transport via diffusion (extracellular to periplasm), encoded by WP_018399239.1 (can also be spontaneous).
- Hydrogen sulfide [extracellular space] <=> Hydrogen sulfide [periplasm]. H2s transport via diffusion (extracellular to periplasm), no gene assigned.
- H2 [extracellular space] <=> H2 [periplasm]. Hydrogen transport via diffusion (extracellular to periplasm), encoded by WP_018399239.1.
- H+ [extracellular space] <=> H+ [periplasm]. Proton transport via diffusion (extracellular to periplasm), encoded by WP_018399239.1.
- Hypoxanthine [extracellular space] <=> Hypoxanthine [periplasm]. Hypoxanthine transport via diffusion (extracellular to periplasm), encoded by WP_018399239.1.
- L-Isoleucine [extracellular space] <=> L-Isoleucine [periplasm]. L-isoleucine transport via diffusion (extracellular to periplasm), encoded by WP_018399239.1.
- Potassium [extracellular space] <=> Potassium [periplasm]. Potassium transport via diffusion (extracellular to periplasm), encoded by WP_018399239.1.
- L-Leucine [extracellular space] <=> L-Leucine [periplasm]. L-leucine transport via diffusion (extracellular to periplasm), encoded by WP_018399239.1.
- L-Lysine [extracellular space] <=> L-Lysine [periplasm]. L-lysine transport via diffusion (extracellular to periplasm), encoded by WP_018399239.1.
- Melibiose [extracellular space] <=> Melibiose [periplasm]. Melibiose transport via diffusion (extracellular to periplasm), no gene assigned.
- Methanol [extracellular space] <=> Methanol [periplasm]. Methanol transport via diffusion (extracellular to periplasm), encoded by WP_018399239.1.
- L-Methionine [extracellular space] <=> L-Methionine [periplasm]. L-methionine transport via diffusion (extracellular to periplasm), no gene assigned.
- Magnesium [extracellular space] <=> Magnesium [periplasm]. Magnesium (Mg+2) transport via diffusion (extracellular to periplasm), encoded by WP_018399239.1.
- Mn2+ [extracellular space] <=> Mn2+ [periplasm]. Manganese (Mn+2) transport via diffusion (extracellular to periplasm), encoded by WP_018399239.1.
- Molybdate [extracellular space] <=> Molybdate [periplasm]. Molybdate transport via diffusion (extracellular to periplasm), encoded by WP_018399239.1.
- Nitrous oxide [extracellular space] <=> Nitrous oxide [periplasm]. Nitrious oxide transport via diffusion (extracellular to periplasm), no gene assigned.
- Sodium [extracellular space] <=> Sodium [periplasm]. Sodium transport via diffusion (extracellular to periplasm), encoded by WP_018399239.1.
- Ammonium [extracellular space] <=> Ammonium [periplasm]. Ammonia transport via diffusion (extracellular to periplasm), encoded by WP_018399239.1 (can also be spontaneous).
- Nickel [extracellular space] <=> Nickel [periplasm]. Nickel transport via diffusion (extracellular to periplasm), encoded by WP_018399239.1.
- Nitrite [extracellular space] <=> Nitrite [periplasm]. Nitrite transport via diffusion (extracellular to periplasm), encoded by WP_018399239.1.
- Nitrate [extracellular space] <=> Nitrate [periplasm]. Nitrate transport via diffusion (extracellular to periplasm), encoded by WP_018399239.1.
- Phosphate [extracellular space] <=> Phosphate [periplasm]. Phosphate transport via diffusion (extracellular to periplasm), encoded by WP_018399239.1.
- Putrescine [extracellular space] <=> Putrescine [periplasm]. Putrescine transport via diffusion (extracellular to periplasm), no gene assigned.
- Pyridoxamine [extracellular space] <=> Pyridoxamine [periplasm]. Pyridoxamine transport via diffusion (extracellular), no gene assigned.
- Pyruvate [extracellular space] <=> Pyruvate [periplasm]. Pyruvate transport via diffusion (extracellular to periplasm), encoded by WP_018399239.1.
- Sulfite [extracellular space] <=> Sulfite [periplasm]. Sulfite transport via diffusion (extracellular to periplasm), encoded by WP_018399239.1.
- Sulfate [extracellular space] <=> Sulfate [periplasm]. Sulfate transport via diffusion (extracellular to periplasm), encoded by WP_018399239.1.
- Spermidine [extracellular space] <=> Spermidine [periplasm]. Spermidine transport via diffusion (extracellular to periplasm), no gene assigned.
- D-tartrate [extracellular space] <=> D-tartrate [periplasm]. D-tartrate transport via diffusion (extracellular to periplasm), no gene assigned.
- Taurine [extracellular space] <=> Taurine [periplasm]. Taurine transport via diffusion (extracellular to periplasm), encoded by WP_018399239.1.
- L-Valine [extracellular space] <=> L-Valine [periplasm]. L-valine transport via diffusion (extracellular to periplasm), encoded by WP_018399239.1.
- Zinc [extracellular space] <=> Zinc [periplasm]. Zinc (Zn+2) transport via diffusion (extracellular to periplasm), encoded by WP_018399239.1.